Organism: Chitinolyticbacter meiyuanensis SYBC-H1, genome GCF_008033135.1 (Betaproteobacteria); 1 of 2 orthologous groups of one pathway present.

- AsnB, Asparagine synthetase B (glutamine-hydrolyzing) (COG0367; EC 6.3.5.4): FLM21_RS01970 (WP_148713955.1, 629 aa)
  L-aspartate + L-glutamine + ATP + H2O = L-asparagine + L-glutamate + AMP + diphosphate + H(+)
Not found in this genome: AsnA (COG2502)

Pathway or system: Asparagine biosynthesis.
